MapMan bin: Protein homeostasis > protein quality control > ribosome-associated chaperone activities
Species: Erigeron canadensis
Database: MapMan bin assignment (PLAZA 5.0)
Identifier: 19.1.2
Parent bin: Protein homeostasis > protein quality control
Child terms with annotated genes: Protein homeostasis > protein quality control > ribosome-associated chaperone activities > NAC chaperone heterodimer (5); Protein homeostasis > protein quality control > ribosome-associated chaperone activities > co-chaperone (Jjj1) (2); Protein homeostasis > protein quality control > ribosome-associated chaperone activities > co-chaperone (ZRF) (2)

Protein homeostasis > protein quality control > ribosome-associated chaperone activities > NAC chaperone heterodimer (5):
- ECA232G3612
- ECA233G5508
- ECA248G0611
- ECA248G0817
- ECA248G3726

Protein homeostasis > protein quality control > ribosome-associated chaperone activities > co-chaperone (Jjj1) (2):
- ECA232G3573
- ECA240G2921

Protein homeostasis > protein quality control > ribosome-associated chaperone activities > co-chaperone (ZRF) (2):
- ECA240G2921
- ECA246G3634
